3-deoxy-D-manno-octulosonate biosynthesis in Enterovibrio nigricans DSM 22720

Class: Carbohydrate biosynthesis. Proteins placed by automatic annotation (unreviewed entries).

Sub-pathway: 3-deoxy-D-manno-octulosonate from D-ribulose 5-phosphate
Step 2 of 3: 3-deoxy-8-phosphooctulonate synthase (EC 2.5.1.55). Genes: kdsA (SAMN02745132_00708, A0A1T4U416)
  D-arabinose 5-phosphate + phosphoenolpyruvate + H2O = 3-deoxy-alpha-D-manno-2-octulosonate-8-phosphate + phosphate [RHEA:14053]
